A KEGG organism pathway
Organism: Candidatus Riesia pediculischaeffi (Prokaryotes > Bacteria > Enterobacteria > Riesia)
Derived from the reference map by orthology, which does not show that the pathway is active here.
Only part of this genome's gene assignments is listed here.

Reaction sequence 1 (genes listed for only part of it):
1. D-Fructose 6-phosphate => D-Glucosamine 6-phosphate. L-Glutamine + D-Fructose 6-phosphate <=> L-Glutamate + D-Glucosamine 6-phosphate (R00768, EC 2.6.1.16). Catalysed by glutamine---fructose-6-phosphate transaminase (isomerizing): AOQ87_02175.
2. D-Glucosamine 6-phosphate <=> alpha-D-Glucosamine 1-phosphate. Reaction R02060.
3. alpha-D-Glucosamine 1-phosphate => N-Acetyl-alpha-D-glucosamine 1-phosphate. Acetyl-CoA + alpha-D-Glucosamine 1-phosphate <=> CoA + N-Acetyl-alpha-D-glucosamine 1-phosphate (R05332, EC 2.3.1.157). Catalysed by bifunctional UDP-N-acetylglucosamine pyrophosphorylase / glucosamine-1-phosphate N-acetyltransferase: glmU (AOQ87_02170).
4. N-Acetyl-alpha-D-glucosamine 1-phosphate => UDP-N-acetyl-alpha-D-glucosamine. UTP + N-Acetyl-alpha-D-glucosamine 1-phosphate <=> Diphosphate + UDP-N-acetyl-alpha-D-glucosamine (R00416, EC 2.7.7.23). Catalysed by bifunctional UDP-N-acetylglucosamine pyrophosphorylase / glucosamine-1-phosphate N-acetyltransferase: glmU.

Further reactions:
alpha-D-Glucose 6-phosphate <=> beta-D-Fructose 6-phosphate (R02740, EC 5.3.1.9). Catalysed by glucose-6-phosphate isomerase: pgi (AOQ87_00370).
alpha-D-Glucose 6-phosphate <=> D-Fructose 6-phosphate (R13199, EC 5.3.1.9). Catalysed by glucose-6-phosphate isomerase: pgi.

This pathway is Amino sugar and nucleotide sugar metabolism - Candidatus Riesia pediculischaeffi.
KEGG pathway rped00520
Class: Metabolism > Glycan biosynthesis and metabolism

Modules complete in this genome:
UDP-GlcNAc biosynthesis, prokaryotes, Fru-6P => UDP-GlcNAc (M00909)
UDP-MurNAc biosynthesis, Fru-6P => UDP-MurNAc (M00995)
